Organism: Candidatus Tachikawaea gelatinosa. Proteins placed by automatic annotation (unreviewed entries).

Sub-pathway: L-serine from 3-phospho-D-glycerate
Step 2 of 3: phosphoserine transaminase (EC 2.6.1.52). Genes: serC (TGUWTKB_2630, A0A090AQ85)
  O-phospho-L-serine + 2-oxoglutarate = 3-phosphooxypyruvate + L-glutamate [RHEA:14329]
  4-(phosphooxy)-L-threonine + 2-oxoglutarate = (R)-3-hydroxy-2-oxo-4-phosphooxybutanoate + L-glutamate [RHEA:16573]

Pathway: L-serine biosynthesis (amino-acid biosynthesis) in Candidatus Tachikawaea gelatinosa.
